Complex: Predicted complex KCNJ18-KCNJ3-KCNJ5-WDR45B
Organism: Homo sapiens
Complex Portal accession: CPX-17645

Components:
1. KCNJ18 (Inward rectifier potassium channel 18, UniProt B7U540)
2. KCNJ5 (G protein-activated inward rectifier potassium channel 4, UniProt P48544)
3. KCNJ3 (G protein-activated inward rectifier potassium channel 1, UniProt P48549)
4. WDR45B (WD repeat domain phosphoinositide-interacting protein 3, UniProt Q5MNZ6)

hu.MAP: huMAP3_06979.1
Evidence: machine learning method evidence used in automatic assertion (ECO:0008004)